EMBL GEMs Mycobacterium holsaticum M7: Sulfur metabolism
Organism: Mycobacterium holsaticum M7
5 reactions and 4 genes.
The model file names no subsystems; reactions are grouped by the subsystem or pathway that their identifiers have in BiGG, VMH, KEGG or MetaCyc, so a group may be only a fragment of its pathway.

1. FMNH2 dependent monooxygenase
   Reduced FMN + O2 + Taurine -> Aminoacetaldehyde + FMN + H+ + H2O + Sulfite  (cytosol)
   Genes: WP_069407972.1

2. Aminoacetaldehyde oxidation
   Aminoacetaldehyde + H2O + Nicotinamide adenine dinucleotide -> Glycine + 2 H+ + Nicotinamide adenine dinucleotide - reduced  (cytosol)
   Genes: WP_069404674.1

3. Sulfite reductase (ferredoxin dependent)
   8 H+ + Sulfite + 3 Ferredoxin (reduced form 4:2) -> 3 H2O + Hydrogen sulfide + 3 Ferredoxin (oxidized form 4:2)  (cytosol)

4. MSHAMID
   H2O + Bimane conjugated mycothiol (mtb) -> 1D-myo-inositol 2-deoxy-D-glucopyranoside + Acetyl-cystine-bimane  (cytosol)
   Genes: WP_069403915.1

5. Mycothiol synthase
   Acetyl-CoA + Cys-1D-myo-inositol 2-deoxy-D-glucopyranoside -> Coenzyme A + Mycothiol (reduced)  (cytosol)
   Genes: WP_069405811.1

Genes: WP_069404674.1, WP_069407972.1, WP_069403915.1, WP_069405811.1